Phosphatidylethanolamine biosynthesis in Vibrio viridaestus

Class: Phospholipid metabolism. Proteins placed by automatic annotation (unreviewed entries).

Sub-pathway: phosphatidylethanolamine from CDP-diacylglycerol
Step 2 of 2: phosphatidylserine decarboxylase (EC 4.1.1.65). Genes: psd (EES38_20905, A0A3N9TCC6)
  a 1,2-diacyl-sn-glycero-3-phospho-L-serine + H(+) = a 1,2-diacyl-sn-glycero-3-phosphoethanolamine + CO2 [RHEA:20828]
